Organism: Amborella trichopoda
Source: MapMan bin assignment (PLAZA 5.0)

Genes assigned to this bin (2):
- ATR0665G487
- ATR1098G129

MapMan bin: Protein biosynthesis > ribosome biogenesis > large ribosomal subunit (LSU) > LSU proteome > component RPL37a
Identifier: 17.1.2.1.40
Parent bin: Protein biosynthesis > ribosome biogenesis > large ribosomal subunit (LSU) > LSU proteome
